DTDP-L-rhamnose biosynthesis in Maribacter algicola

Class: Carbohydrate biosynthesis. Proteins placed by automatic annotation (unreviewed entries).

Member: dTDP-4-dehydrorhamnose 3,5-epimerase (EC 5.1.3.13). Genes: rfbC (DZC72_02475, A0A3R8R8V7)
  dTDP-4-dehydro-6-deoxy-alpha-D-glucose = dTDP-4-dehydro-beta-L-rhamnose [RHEA:16969]
Member: dTDP-4-dehydrorhamnose reductase (EC 1.1.1.133). Genes: DZC72_09480 (A0A3R8RY19), rfbD (DZC72_02470, A0A426RKH6)
  dTDP-beta-L-rhamnose + NADP(+) = dTDP-4-dehydro-beta-L-rhamnose + NADPH + H(+) [RHEA:21796]
